Organism: Trochodendron aralioides
Source: MapMan bin assignment (PLAZA 5.0)

GID ubiquitination complex (25):
TAR626G1842, TAR628G0992, TAR376G0666, TAR374G0339, TAR636G0055, TAR381G0745, TAR362G0874, TAR626G1658, TAR624G0727, TAR636G2716, TAR623G0888, TAR629G2552, TAR633G0593, TAR633G1524, TAR628G0362, TAR623G1321, TAR627G0927, TAR624G1198, TAR636G0924, TAR624G0795, TAR633G2156, TAR375G0960, TAR624G0100, TAR381G0502, TAR629G1425

MapMan bin: Protein homeostasis > ubiquitin-proteasome system > N-degron pathways > Pro/N-degron pathway
Identifier: 19.2.1.3
Parent bin: Protein homeostasis > ubiquitin-proteasome system > N-degron pathways
Child terms with annotated genes: Protein homeostasis > ubiquitin-proteasome system > N-degron pathways > Pro/N-degron pathway > GID ubiquitination complex (25)
